Pentose phosphate pathway in Streptomyces bungoensis

Class: Carbohydrate degradation. Proteins placed by automatic annotation (unreviewed entries).

Sub-pathway: D-glyceraldehyde 3-phosphate and beta-D-fructose 6-phosphate from D-ribose 5-phosphate and D-xylulose 5-phosphate (non-oxidative stage)
Step 2 of 3: transaldolase (EC 2.2.1.2). Genes: tal (AQJ66_32545, A0A101SP64), tal (AQJ66_30510, A0A101SRG6)
  D-sedoheptulose 7-phosphate + D-glyceraldehyde 3-phosphate = D-erythrose 4-phosphate + beta-D-fructose 6-phosphate [RHEA:17053]

Sub-pathway: D-ribulose 5-phosphate from D-glucose 6-phosphate (oxidative stage)
Step 1 of 3: glucose-6-phosphate dehydrogenase (NADP(+)) (EC 1.1.1.49); glucose-6-phosphate dehydrogenase [NAD(P)(+)] (EC 1.1.1.363). Genes: zwf (AQJ66_30505, A0A101SR98), zwf (AQJ66_32540, A0A117R923)
  D-glucose 6-phosphate + NADP(+) = 6-phospho-D-glucono-1,5-lactone + NADPH + H(+) [RHEA:15841]
Step 2 of 3: 6-phosphogluconolactonase (EC 3.1.1.31). Genes: pgl (AQJ66_30495, A0A117R9K7)
  6-phospho-D-glucono-1,5-lactone + H2O = 6-phospho-D-gluconate + H(+) [RHEA:12556]
Step 3 of 3: phosphogluconate dehydrogenase (NADP(+)-dependent, decarboxylating) (EC 1.1.1.44). Genes: AQJ66_22365 (A0A101SYM0)
  6-phospho-D-gluconate + NADP(+) = D-ribulose 5-phosphate + CO2 + NADPH [RHEA:10116]
